# Nucleotide metabolism > purines > salvage pathway > adenine phosphoribosyltransferase

Organism: Gossypium hirsutum
Source: MapMan bin assignment (PLAZA 5.0)

Genes assigned to this bin (12):
- Gohir.A05G055600
- Gohir.A05G122600
- Gohir.A05G209100
- Gohir.A06G023700
- Gohir.A06G098600
- Gohir.A12G219100
- Gohir.D05G057700
- Gohir.D05G123500
- Gohir.D05G212300
- Gohir.D06G020800
- Gohir.D06G100700
- Gohir.D12G221400

Identifier: 6.1.3.1
Parent bin: Nucleotide metabolism > purines > salvage pathway
